Phytohormone action > auxin
Tarenaya hassleriana, MapMan bin assignment (PLAZA 5.0)

Identifier: 11.2
Parent bin: Phytohormone action
Child terms with annotated genes: Phytohormone action > auxin > biosynthesis (19); Phytohormone action > auxin > perception and signal transduction (59); Phytohormone action > auxin > conjugation and degradation (7); Phytohormone action > auxin > transport (20)

Phytohormone action > auxin > biosynthesis (19):
- THA.LOC104799208
- THA.LOC104801114
- THA.LOC104804031
- THA.LOC104807030
- THA.LOC104807031
- THA.LOC104808762
- THA.LOC104809038
- THA.LOC104809260
- THA.LOC104814541
- THA.LOC104815035
- THA.LOC104816013
- THA.LOC104820064
- THA.LOC104820418
- THA.LOC104820921
- THA.LOC104822161
- THA.LOC104822981
- THA.LOC104824740
- THA.LOC104824743
- THA.LOC104826104

Phytohormone action > auxin > perception and signal transduction (59):
THA.LOC104822253, THA.LOC104814530, THA.LOC104802787, THA.LOC104808970, THA.LOC104798476, THA.LOC104814126, THA.LOC104817526, THA.LOC104808591, THA.LOC104804020, THA.LOC104802204, THA.LOC104824925, THA.LOC104805906, THA.LOC104812463, THA.LOC104806754, THA.LOC104813522, THA.LOC104813577, THA.LOC104815981, THA.LOC104812475, THA.LOC104826069, THA.LOC104817948, THA.LOC104805061, THA.LOC104819281, THA.LOC104805311, THA.LOC104801198, THA.LOC104822251,
THA.LOC104808743, THA.LOC104822800, THA.LOC104810986, THA.LOC104804036, THA.LOC104823994, THA.LOC104808592, THA.LOC104816008, THA.LOC104820069, THA.LOC104801103, THA.LOC104801102, THA.LOC104826578, THA.LOC104821670, THA.LOC104810544, THA.LOC104822801, THA.LOC104812474, THA.LOC104826098, THA.LOC104818737, THA.LOC104810494, THA.LOC104803425, THA.LOC104800383, THA.LOC104802115, THA.LOC104818019, THA.LOC104817427, THA.LOC104815075, THA.LOC104815316,
THA.LOC104806547, THA.LOC104805925, THA.LOC104808364, THA.LOC104804543, THA.LOC104818051, THA.LOC104806074, THA.LOC104817792, THA.LOC104826053, THA.LOC104799188

Phytohormone action > auxin > conjugation and degradation (7):
THA.LOC104811634, THA.LOC104819867, THA.LOC104816505, THA.LOC104819548, THA.LOC104805171, THA.LOC104813401, THA.LOC104817688

Phytohormone action > auxin > transport (20):
THA.LOC104802948 THA.LOC104802985 THA.LOC104805063 THA.LOC104805459 THA.LOC104805898 THA.LOC104807422 THA.LOC104811760 THA.LOC104812016 THA.LOC104812073 THA.LOC104812169 THA.LOC104815419 THA.LOC104816150 THA.LOC104819711 THA.LOC104820672 THA.LOC104821044 THA.LOC104821357 THA.LOC104823010 THA.LOC104823199 THA.LOC104823913 THA.LOC104824144
